MapMan bin: Cell cycle organisation > mitosis and meiosis > meiotic recombination > meiotic crossover > class I interference-sensitive crossover pathway > double Holliday junction resolving protein (MLH3)
Species: Setaria italica
Database: MapMan bin assignment (PLAZA 5.0)
Identifier: 13.3.5.5.1.6
Parent bin: Cell cycle organisation > mitosis and meiosis > meiotic recombination > meiotic crossover > class I interference-sensitive crossover pathway

Genes assigned to this bin (1):
- Seita.2G300700
